Regulon: RrC18904_p1 targets (part 1 of 3)
Species: Raphanus raphanistrum
Database: PlantRegMap
Method: promoter scan with the factor's binding motif, no further support

Genes with the motif in their promoter (6026):
RrC10008_p1, RrC1000_p1, RrC1000_p2, RrC10016_p1, RrC10017_p1, RrC1001_p5, RrC10028_p1, RrC10032_p1, RrC10038_p1, RrC1003_p6, RrC1003_p7, RrC10044_p2, RrC10046_p1, RrC10059_p2, RrC1005_p2, RrC10062_p1, RrC10075_p1, RrC10079_p5, RrC1007_p2, RrC1007_p4, RrC10087_p1, RrC10087_p2, RrC10090_p1, RrC10092_p2, RrC10094_p2,
RrC10096_p3, RrC100_p4, RrC10100_p1, RrC10101_p1, RrC10108_p1, RrC10108_p3, RrC1010_p6, RrC10116_p1, RrC10127_p1, RrC10127_p4, RrC10133_p1, RrC10136_p1, RrC10137_p1, RrC10139_p1, RrC1013_p8, RrC10142_p1, RrC1014_p1, RrC1014_p2, RrC10164_p1, RrC10170_p1, RrC1017_p5, RrC10181_p1, RrC10187_p1, RrC1018_p2, RrC1018_p4,
RrC10193_p1, RrC10194_p2, RrC10196_p3, RrC101_p7, RrC1020_p1, RrC10213_p2, RrC10216_p1, RrC1021_p1, RrC1021_p2, RrC1021_p4, RrC10224_p1, RrC10228_p1, RrC1022_p1, RrC10233_p1, RrC10236_p2, RrC10237_p1, RrC10240_p1, RrC10244_p1, RrC10253_p1, RrC10253_p2, RrC10257_p2, RrC10259_p2, RrC10264_p2, RrC10265_p1, RrC1026_p3,
RrC1026_p4, RrC10274_p1, RrC10282_p1, RrC10298_p2, RrC1029_p1, RrC102_p12, RrC102_p4, RrC102_p6, RrC102_p9, RrC10301_p1, RrC10305_p1, RrC10310_p1, RrC10313_p1, RrC10316_p1, RrC10326_p1, RrC10332_p1, RrC1033_p1, RrC10342_p1, RrC10345_p1, RrC10347_p1, RrC10348_p1, RrC1034_p1, RrC1034_p7, RrC10350_p1, RrC1035_p3,
RrC10363_p1, RrC10364_p1, RrC10367_p1, RrC1036_p3, RrC1036_p5, RrC10371_p1, RrC10371_p2, RrC1037_p5, RrC1038_p2, RrC1038_p5, RrC10391_p2, RrC10393_p2, RrC10394_p1, RrC10395_p1, RrC1039_p3, RrC103_p7, RrC10401_p3, RrC10405_p1, RrC10405_p2, RrC10408_p1, RrC10422_p1, RrC10423_p1, RrC1042_p2, RrC10438_p2, RrC10438_p3,
RrC1044_p1, RrC1044_p2, RrC10452_p1, RrC10455_p1, RrC10456_p1, RrC10457_p1, RrC1045_p2, RrC10469_p1, RrC1046_p5, RrC1046_p7, RrC10471_p1, RrC10472_p3, RrC10485_p1, RrC1048_p3, RrC10490_p1, RrC10494_p1, RrC1049_p1, RrC1049_p6, RrC10503_p1, RrC10506_p1, RrC1050_p4, RrC10510_p1, RrC1051_p2, RrC1051_p4, RrC1051_p5,
RrC10521_p3, RrC10524_p2, RrC10528_p1, RrC10548_p1, RrC10550_p1, RrC10560_p1, RrC1056_p3, RrC10583_p1, RrC10585_p1, RrC10585_p2, RrC10585_p3, RrC10587_p1, RrC10590_p1, RrC10599_p1, RrC10603_p1, RrC10604_p1, RrC10606_p2, RrC10608_p1, RrC10610_p2, RrC10611_p1, RrC1061_p3, RrC10624_p2, RrC10626_p1, RrC10626_p2, RrC10627_p1,
RrC1062_p2, RrC10630_p1, RrC10642_p1, RrC10647_p2, RrC10649_p1, RrC1064_p4, RrC10654_p2, RrC10654_p3, RrC10658_p3, RrC1065_p4, RrC10661_p2, RrC10665_p1, RrC10666_p1, RrC1066_p5, RrC10678_p1, RrC10679_p1, RrC1067_p6, RrC10682_p2, RrC10689_p1, RrC1069_p1, RrC106_p2, RrC106_p3, RrC106_p4, RrC10700_p2, RrC10706_p2,
RrC10720_p1, RrC10727_p1, RrC10733_p1, RrC10739_p1, RrC10739_p2, RrC1073_p1, RrC1073_p2, RrC10747_p1, RrC10747_p2, RrC1074_p1, RrC10753_p1, RrC10755_p2, RrC1075_p2, RrC10770_p1, RrC1077_p3, RrC1077_p4, RrC10780_p1, RrC10811_p1, RrC10811_p2, RrC1082_p1, RrC1083_p1, RrC1083_p3, RrC10847_p1, RrC10852_p2, RrC10857_p1,
RrC1085_p4, RrC10864_p2, RrC10872_p1, RrC10874_p1, RrC1087_p3, RrC10882_p1, RrC10882_p3, RrC10883_p2, RrC10884_p1, RrC10888_p2, RrC1088_p1, RrC1088_p5, RrC10890_p3, RrC10895_p1, RrC1089_p3, RrC108_p3, RrC10903_p1, RrC10907_p3, RrC10920_p1, RrC10922_p1, RrC10929_p2, RrC10929_p3, RrC1092_p2, RrC1092_p3, RrC10932_p1,
RrC10935_p1, RrC10937_p1, RrC1093_p1, RrC1093_p2, RrC1093_p3, RrC10945_p1, RrC10948_p1, RrC1095_p3, RrC1095_p4, RrC10965_p1, RrC10971_p2, RrC1097_p3, RrC10982_p1, RrC10992_p2, RrC10998_p3, RrC1099_p3, RrC109_p10, RrC109_p11, RrC11005_p1, RrC1100_p3, RrC1100_p5, RrC1100_p6, RrC11010_p1, RrC11011_p1, RrC11019_p1,
RrC1101_p2, RrC11023_p1, RrC1102_p2, RrC11030_p3, RrC11037_p1, RrC11039_p2, RrC1103_p2, RrC1103_p4, RrC11040_p1, RrC11043_p1, RrC11043_p2, RrC1105_p2, RrC11070_p1, RrC11084_p1, RrC11096_p1, RrC110_p11, RrC110_p4, RrC110_p5, RrC110_p8, RrC11100_p1, RrC11100_p2, RrC1110_p7, RrC11112_p3, RrC11117_p1, RrC1111_p7,
RrC1111_p8, RrC11120_p2, RrC11126_p1, RrC11134_p1, RrC11149_p1, RrC1114_p4, RrC1115_p2, RrC11166_p1, RrC11169_p1, RrC1117_p1, RrC1117_p6, RrC1117_p8, RrC11181_p3, RrC11182_p1, RrC11186_p1, RrC1118_p6, RrC1119_p1, RrC111_p1, RrC111_p10, RrC111_p3, RrC11202_p2, RrC11203_p1, RrC11205_p2, RrC1120_p2, RrC1120_p4,
RrC11211_p1, RrC11213_p1, RrC11216_p1, RrC1121_p6, RrC1121_p7, RrC11221_p1, RrC11221_p2, RrC11222_p3, RrC1122_p2, RrC1122_p3, RrC11232_p1, RrC11248_p1, RrC1124_p2, RrC1124_p3, RrC1124_p5, RrC11259_p2, RrC1125_p3, RrC1126_p4, RrC1126_p5, RrC11277_p1, RrC11282_p1, RrC11282_p2, RrC11283_p1, RrC1128_p4, RrC1128_p6,
RrC11292_p3, RrC112_p2, RrC11303_p1, RrC1130_p4, RrC1130_p5, RrC11311_p1, RrC11320_p1, RrC11320_p4, RrC11325_p1, RrC1132_p2, RrC11332_p1, RrC11335_p1, RrC1133_p1, RrC11349_p2, RrC1134_p1, RrC11359_p1, RrC1135_p1, RrC11378_p1, RrC11383_p1, RrC11386_p3, RrC11388_p1, RrC1138_p1, RrC113_p5, RrC11410_p2, RrC11412_p1,
RrC11414_p1, RrC11417_p1, RrC11419_p1, RrC11426_p1, RrC1143_p3, RrC11444_p1, RrC11446_p1, RrC11448_p1, RrC11450_p1, RrC11454_p1, RrC1145_p2, RrC1145_p3, RrC1145_p4, RrC1145_p5, RrC11471_p2, RrC1147_p2, RrC11482_p1, RrC11485_p2, RrC11488_p3, RrC1148_p4, RrC1148_p7, RrC11491_p1, RrC11493_p1, RrC11494_p2, RrC1149_p3,
RrC114_p3, RrC11505_p3, RrC11510_p1, RrC11510_p2, RrC11528_p1, RrC1152_p3, RrC1152_p5, RrC11530_p1, RrC11530_p2, RrC1153_p2, RrC1153_p6, RrC11541_p2, RrC1155_p1, RrC1155_p2, RrC11562_p1, RrC1156_p1, RrC1156_p6, RrC11574_p3, RrC11580_p2, RrC11587_p2, RrC11596_p1, RrC1159_p1, RrC1159_p3, RrC115_p2, RrC115_p9,
RrC11614_p1, RrC11618_p1, RrC11628_p2, RrC11628_p3, RrC11644_p2, RrC11645_p1, RrC11649_p1, RrC11656_p1, RrC1165_p1, RrC1165_p5, RrC1165_p6, RrC11663_p1, RrC1167_p1, RrC1167_p2, RrC1167_p4, RrC1167_p5, RrC11681_p1, RrC1168_p1, RrC1169_p1, RrC116_p10, RrC116_p4, RrC116_p5, RrC116_p6, RrC11700_p1, RrC11708_p1,
RrC11708_p2, RrC11712_p1, RrC11713_p1, RrC1172_p2, RrC1172_p4, RrC1172_p5, RrC11732_p1, RrC1173_p2, RrC11741_p2, RrC11743_p1, RrC1174_p6, RrC11750_p1, RrC1176_p1, RrC1176_p3, RrC1177_p1, RrC11784_p1, RrC11794_p1, RrC11795_p1, RrC11796_p1, RrC11799_p1, RrC1179_p2, RrC1179_p5, RrC117_p1, RrC117_p3, RrC11800_p1,
RrC11812_p1, RrC1181_p4, RrC11827_p3, RrC11827_p4, RrC1182_p1, RrC1182_p2, RrC1183_p3, RrC11848_p1, RrC1184_p3, RrC1184_p4, RrC11855_p1, RrC1185_p1, RrC11864_p1, RrC11865_p1, RrC1186_p2, RrC11872_p1, RrC11872_p2, RrC11879_p1, RrC11885_p2, RrC11889_p1, RrC1188_p1, RrC11895_p1, RrC1189_p1, RrC118_p4, RrC11903_p1,
RrC11904_p1, RrC11908_p2, RrC11909_p2, RrC1190_p2, RrC11912_p1, RrC11914_p1, RrC11918_p1, RrC1192_p2, RrC1192_p4, RrC11935_p2, RrC11938_p1, RrC1193_p2, RrC11958_p1, RrC11958_p2, RrC1195_p1, RrC11961_p1, RrC1196_p4, RrC11971_p1, RrC11971_p2, RrC1197_p1, RrC1197_p5, RrC11980_p1, RrC11981_p1, RrC11987_p1, RrC1198_p5,
RrC1198_p6, RrC11993_p2, RrC119_p5, RrC119_p6, RrC11_p12, RrC11_p13, RrC11_p18, RrC11_p5, RrC11_p9, RrC1200_p2, RrC1200_p5, RrC12015_p2, RrC12033_p3, RrC12036_p1, RrC12039_p1, RrC1205_p1, RrC12067_p1, RrC12068_p1, RrC1206_p2, RrC1206_p3, RrC12077_p1, RrC12092_p1, RrC12098_p1, RrC120_p9, RrC12102_p1,
RrC12106_p1, RrC12106_p2, RrC12112_p1, RrC12114_p1, RrC12116_p2, RrC12121_p2, RrC1213_p3, RrC12145_p1, RrC12146_p1, RrC12146_p2, RrC1214_p1, RrC1214_p2, RrC12151_p1, RrC1215_p2, RrC1217_p5, RrC1217_p6, RrC12181_p1, RrC12185_p3, RrC12189_p1, RrC12196_p2, RrC121_p1, RrC121_p12, RrC121_p3, RrC121_p4, RrC121_p6,
RrC1220_p5, RrC12216_p1, RrC12218_p1, RrC1221_p4, RrC12223_p1, RrC12223_p2, RrC12225_p1, RrC12250_p2, RrC12283_p3, RrC12290_p1, RrC12294_p1, RrC1229_p2, RrC1229_p7, RrC1230_p2, RrC12321_p1, RrC12333_p2, RrC12336_p2, RrC1233_p6, RrC1233_p7, RrC1233_p9, RrC1234_p1, RrC1234_p4, RrC1235_p4, RrC12361_p1, RrC12367_p1,
RrC12379_p1, RrC12390_p1, RrC12396_p2, RrC1239_p4, RrC123_p1, RrC123_p5, RrC12401_p1, RrC12404_p1, RrC1241_p2, RrC1241_p3, RrC12439_p1, RrC1243_p3, RrC1244_p3, RrC12451_p1, RrC12455_p2, RrC1245_p1, RrC12460_p2, RrC12462_p1, RrC12468_p1, RrC1246_p6, RrC12480_p1, RrC12488_p1, RrC12490_p2, RrC124_p1, RrC124_p11,
RrC12505_p1, RrC12506_p2, RrC1250_p1, RrC12510_p2, RrC12510_p3, RrC12511_p2, RrC12512_p1, RrC12517_p1, RrC12525_p1, RrC1252_p2, RrC12540_p1, RrC12540_p2, RrC12549_p2, RrC1254_p1, RrC12571_p1, RrC12576_p1, RrC12576_p2, RrC1257_p3, RrC12580_p2, RrC12582_p1, RrC12595_p1, RrC1259_p4, RrC1259_p5, RrC12614_p1, RrC1261_p3,
RrC1263_p4, RrC1263_p5, RrC12645_p2, RrC1264_p1, RrC12650_p2, RrC12654_p1, RrC12659_p1, RrC1266_p5, RrC12685_p3, RrC1268_p4, RrC12690_p2, RrC1269_p1, RrC126_p5, RrC126_p7, RrC126_p9, RrC12700_p1, RrC1271_p2, RrC1271_p4, RrC1273_p5, RrC12742_p1, RrC12745_p1, RrC12757_p3, RrC1275_p1, RrC12761_p3, RrC12771_p1,
RrC1277_p2, RrC12782_p1, RrC12783_p1, RrC12789_p2, RrC12792_p1, RrC127_p3, RrC12803_p2, RrC1281_p4, RrC12826_p1, RrC1282_p4, RrC1282_p5, RrC1282_p6, RrC12835_p1, RrC12838_p1, RrC1283_p1, RrC1283_p3, RrC1283_p5, RrC1284_p4, RrC1284_p7, RrC12857_p1, RrC12868_p1, RrC12884_p1, RrC12888_p2, RrC12891_p1, RrC12898_p1,
RrC128_p10, RrC128_p2, RrC128_p3, RrC128_p4, RrC128_p5, RrC12904_p1, RrC12907_p1, RrC1290_p5, RrC12919_p1, RrC12923_p1, RrC1292_p2, RrC12960_p1, RrC1296_p1, RrC1297_p3, RrC1297_p4, RrC12983_p1, RrC12988_p1, RrC1299_p4, RrC129_p3, RrC129_p7, RrC12_p12, RrC13007_p1, RrC1300_p1, RrC13010_p1, RrC13016_p1,
RrC13028_p2, RrC1302_p3, RrC1302_p5, RrC13062_p1, RrC13064_p2, RrC13065_p1, RrC1306_p3, RrC13072_p1, RrC13074_p1, RrC1307_p7, RrC13086_p1, RrC1308_p2, RrC1308_p4, RrC1308_p7, RrC1309_p4, RrC13100_p1, RrC1310_p5, RrC1310_p6, RrC13111_p1, RrC13118_p1, RrC1311_p1, RrC1311_p3, RrC13121_p1, RrC13126_p1, RrC1312_p6,
RrC1313_p4, RrC13144_p1, RrC13153_p1, RrC13155_p1, RrC1315_p3, RrC13165_p2, RrC13176_p1, RrC1317_p4, RrC13187_p1, RrC13196_p1, RrC1319_p2, RrC131_p1, RrC131_p6, RrC131_p8, RrC13205_p1, RrC13208_p2, RrC1320_p1, RrC1321_p3, RrC13222_p1, RrC13239_p1, RrC1323_p1, RrC13242_p1, RrC13247_p1, RrC13259_p1, RrC13259_p2,
RrC13261_p3, RrC13267_p1, RrC1326_p2, RrC13274_p2, RrC1328_p6, RrC132_p1, RrC132_p4, RrC13300_p1, RrC13310_p2, RrC13312_p1, RrC13314_p1, RrC13317_p1, RrC13325_p2, RrC1332_p3, RrC13331_p1, RrC13335_p1, RrC13338_p3, RrC1333_p5, RrC1334_p3, RrC13350_p1, RrC13376_p1, RrC1337_p5, RrC13382_p1, RrC1339_p1, RrC133_p7,
RrC13406_p1, RrC1341_p3, RrC1342_p3, RrC1344_p2, RrC1344_p4, RrC1344_p5, RrC1345_p2, RrC1346_p1, RrC1346_p3, RrC13472_p1, RrC13472_p2, RrC1347_p1, RrC13496_p2, RrC13497_p1, RrC134_p4, RrC13510_p1, RrC13517_p1, RrC1351_p6, RrC13522_p1, RrC1352_p2, RrC13532_p1, RrC13538_p1, RrC1353_p1, RrC1353_p4, RrC13544_p1,
RrC13554_p1, RrC1356_p2, RrC13572_p1, RrC13575_p2, RrC1357_p2, RrC13582_p1, RrC13595_p1, RrC13595_p2, RrC1359_p2, RrC135_p1, RrC135_p3, RrC13602_p1, RrC13606_p1, RrC1360_p5, RrC13619_p1, RrC1361_p2, RrC1362_p4, RrC13637_p1, RrC13641_p1, RrC1364_p5, RrC13650_p1, RrC13651_p2, RrC13658_p1, RrC1365_p3, RrC13663_p1,
RrC13664_p1, RrC13667_p1, RrC1366_p3, RrC1366_p4, RrC13671_p1, RrC13677_p2, RrC13679_p1, RrC13688_p2, RrC1369_p2, RrC136_p3, RrC136_p6, RrC136_p7, RrC136_p8, RrC1370_p3, RrC1371_p3, RrC13721_p1, RrC1372_p2, RrC1372_p6, RrC13730_p1, RrC1374_p4, RrC13757_p1, RrC13759_p1, RrC1375_p3, RrC13761_p1, RrC13766_p2,
RrC13767_p1, RrC1376_p1, RrC137_p7, RrC137_p9, RrC13806_p1, RrC13825_p2, RrC13835_p1, RrC1383_p5, RrC1384_p1, RrC1384_p2, RrC13851_p1, RrC13862_p2, RrC13865_p1, RrC13866_p1, RrC13873_p1, RrC13874_p1, RrC13886_p2, RrC1388_p1, RrC1388_p2, RrC1388_p3, RrC13891_p1, RrC13891_p2, RrC13894_p1, RrC13897_p1, RrC1389_p3,
RrC138_p2, RrC138_p4, RrC138_p5, RrC138_p7, RrC138_p8, RrC13900_p1, RrC13907_p2, RrC13909_p1, RrC1390_p2, RrC1390_p3, RrC1390_p4, RrC1391_p2, RrC13928_p1, RrC13937_p1, RrC13938_p1, RrC13958_p1, RrC13969_p2, RrC1396_p1, RrC1397_p1, RrC1397_p4, RrC1397_p5, RrC13983_p1, RrC13986_p1, RrC139_p4, RrC13_p1,
RrC13_p10, RrC13_p11, RrC13_p3, RrC13_p6, RrC14006_p2, RrC1401_p1, RrC1401_p4, RrC1402_p4, RrC1402_p5, RrC1403_p1, RrC1406_p2, RrC1406_p5, RrC14072_p1, RrC14077_p1, RrC1407_p4, RrC14088_p1, RrC14090_p1, RrC140_p5, RrC140_p8, RrC14104_p2, RrC14117_p1, RrC14123_p2, RrC14127_p2, RrC1412_p2, RrC14130_p1,
RrC14135_p1, RrC14140_p1, RrC14140_p2, RrC1414_p3, RrC1415_p3, RrC1415_p4, RrC1415_p5, RrC14162_p1, RrC14168_p2, RrC14178_p1, RrC14186_p3, RrC14188_p1, RrC1418_p1, RrC14191_p2, RrC14195_p1, RrC14200_p1, RrC14207_p1, RrC1420_p5, RrC14215_p2, RrC14216_p1, RrC1421_p2, RrC1421_p3, RrC14225_p1, RrC14237_p1, RrC14249_p1,
RrC1424_p1, RrC14257_p1, RrC14260_p1, RrC14261_p2, RrC14265_p1, RrC14269_p1, RrC14270_p1, RrC14273_p1, RrC1427_p1, RrC14285_p1, RrC14287_p2, RrC1428_p4, RrC1428_p5, RrC14290_p1, RrC14292_p3, RrC14297_p1, RrC1429_p3, RrC142_p1, RrC142_p6, RrC14303_p1, RrC14309_p1, RrC14317_p1, RrC1431_p3, RrC1431_p4, RrC14324_p2,
RrC1432_p5, RrC1432_p6, RrC1433_p1, RrC1433_p2, RrC14341_p1, RrC14342_p1, RrC14358_p1, RrC1435_p4, RrC14373_p1, RrC14387_p1, RrC1438_p4, RrC14399_p1, RrC1439_p1, RrC143_p4, RrC143_p5, RrC14408_p2, RrC1440_p1, RrC1441_p1, RrC14432_p2, RrC14433_p1, RrC14436_p1, RrC14437_p2, RrC14437_p3, RrC1443_p6, RrC14441_p1,
RrC1444_p2, RrC14454_p1, RrC14458_p1, RrC1445_p2, RrC1446_p3, RrC1446_p4, RrC1448_p1, RrC1449_p1, RrC144_p5, RrC1450_p3, RrC14518_p1, RrC14523_p1, RrC14530_p1, RrC14531_p1, RrC14546_p1, RrC1454_p1, RrC1454_p5, RrC14553_p1, RrC1455_p1, RrC14570_p1, RrC14579_p2, RrC14583_p2, RrC14588_p1, RrC1458_p4, RrC14590_p1,
RrC14592_p1, RrC145_p8, RrC14626_p1, RrC1462_p5, RrC14633_p1, RrC14648_p1, RrC14656_p1, RrC14656_p2, RrC14659_p1, RrC1468_p1, RrC14690_p1, RrC14695_p1, RrC146_p2, RrC14711_p1, RrC14717_p1, RrC14724_p1, RrC1472_p4, RrC14731_p1, RrC14736_p1, RrC1473_p1, RrC14740_p1, RrC14741_p2, RrC14744_p1, RrC1475_p4, RrC14763_p2,
RrC14767_p2, RrC1476_p5, RrC1476_p6, RrC14771_p1, RrC14779_p1, RrC14779_p2, RrC1477_p1, RrC14786_p1, RrC1479_p1, RrC1479_p6, RrC14815_p1, RrC1481_p1, RrC1481_p2, RrC14827_p1, RrC14827_p2, RrC1482_p3, RrC14844_p1, RrC14844_p4, RrC1485_p2, RrC14880_p1, RrC14882_p2, RrC14882_p3, RrC14893_p1, RrC14897_p2, RrC1489_p1,
RrC1489_p2, RrC1489_p3, RrC1489_p4, RrC1489_p7, RrC148_p3, RrC148_p4, RrC1490_p2, RrC1490_p5, RrC1490_p6, RrC14919_p1, RrC1491_p2, RrC14923_p1, RrC14929_p1, RrC1492_p1, RrC1492_p2, RrC1492_p3, RrC1493_p2, RrC14948_p1, RrC1494_p4, RrC14953_p2, RrC1495_p3, RrC14960_p1, RrC14961_p1, RrC14962_p2, RrC14963_p1,
RrC14965_p2, RrC14967_p1, RrC14970_p1, RrC14975_p1, RrC14976_p1, RrC1498_p1, RrC1498_p5, RrC14992_p1, RrC14_p1, RrC14_p14, RrC14_p15, RrC14_p2, RrC14_p4, RrC15001_p1, RrC15012_p1, RrC15031_p2, RrC15041_p1, RrC15045_p2, RrC15046_p1, RrC15064_p1, RrC1507_p1, RrC1508_p1, RrC1508_p3, RrC1508_p4, RrC15095_p1,
RrC15097_p2, RrC150_p2, RrC150_p4, RrC150_p5, RrC15106_p1, RrC15127_p1, RrC15134_p2, RrC1513_p4, RrC15140_p1, RrC15143_p1, RrC15145_p1, RrC15149_p1, RrC1514_p4, RrC1515_p3, RrC1516_p5, RrC1516_p6, RrC15175_p1, RrC15176_p1, RrC1519_p1, RrC1519_p2, RrC1519_p3, RrC151_p13, RrC15207_p1, RrC15209_p1, RrC1522_p1,
RrC1522_p5, RrC15230_p1, RrC15235_p1, RrC15236_p1, RrC1523_p2, RrC15240_p2, RrC15241_p1, RrC15257_p2, RrC1525_p5, RrC15265_p2, RrC1526_p3, RrC15281_p2, RrC1528_p4, RrC152_p4, RrC152_p6, RrC152_p8, RrC15303_p1, RrC15304_p2, RrC15309_p2, RrC1530_p1, RrC15312_p1, RrC15317_p1, RrC1531_p2, RrC1531_p6, RrC15322_p2,
RrC15328_p2, RrC15345_p1, RrC1534_p4, RrC1535_p2, RrC15376_p1, RrC1538_p3, RrC1538_p4, RrC1539_p4, RrC153_p2, RrC153_p6, RrC153_p8, RrC15407_p1, RrC1540_p3, RrC1542_p2, RrC15436_p1, RrC1543_p1, RrC15440_p1, RrC15448_p1, RrC15449_p1, RrC1544_p5, RrC1544_p6, RrC15452_p2, RrC15458_p1, RrC1545_p1, RrC1545_p4,
RrC1545_p6, RrC15476_p1, RrC15477_p1, RrC15480_p1, RrC15486_p1, RrC1548_p1, RrC1548_p4, RrC15492_p1, RrC15497_p1, RrC154_p9, RrC1550_p3, RrC15511_p1, RrC15515_p1, RrC15518_p1, RrC15522_p1, RrC15527_p1, RrC1552_p4, RrC1553_p1, RrC1554_p1, RrC15555_p1, RrC1555_p4, RrC1555_p5, RrC15576_p1, RrC15580_p1, RrC15580_p2,
RrC15589_p1, RrC15589_p2, RrC15590_p1, RrC15596_p1, RrC15596_p2, RrC1559_p3, RrC155_p2, RrC1560_p2, RrC1560_p4, RrC1561_p2, RrC15621_p1, RrC15621_p2, RrC15623_p1, RrC15630_p1, RrC15635_p1, RrC1563_p4, RrC15646_p1, RrC15658_p1, RrC15660_p2, RrC15661_p1, RrC15665_p1, RrC15673_p1, RrC15685_p1, RrC15693_p1, RrC1569_p1,
RrC1569_p2, RrC156_p7, RrC15700_p1, RrC1570_p1, RrC15723_p1, RrC1572_p3, RrC15734_p1, RrC1573_p1, RrC15742_p1, RrC15748_p2, RrC1575_p4, RrC1575_p6, RrC15764_p1, RrC15776_p1, RrC15778_p1, RrC1577_p6, RrC15780_p1, RrC15786_p1, RrC15798_p1, RrC1579_p2, RrC157_p1, RrC1580_p4, RrC1581_p2, RrC1583_p3, RrC1584_p3,
RrC1584_p6, RrC1585_p2, RrC1585_p3, RrC15869_p2, RrC1586_p1, RrC1586_p5, RrC1588_p1, RrC1589_p3, RrC158_p5, RrC158_p6, RrC1590_p1, RrC15910_p1, RrC15914_p1, RrC15916_p1, RrC15917_p1, RrC1591_p1, RrC1591_p2, RrC15927_p1, RrC15928_p1, RrC1592_p1, RrC15939_p2, RrC15946_p2, RrC1594_p3, RrC1596_p4, RrC15971_p1,
RrC15976_p1, RrC159_p6, RrC159_p8, RrC15_p15, RrC15_p5, RrC16007_p1, RrC16034_p1, RrC1605_p2, RrC1605_p3, RrC1605_p5, RrC1606_p3, RrC16073_p1, RrC16076_p1, RrC16086_p1, RrC16090_p1, RrC1609_p2, RrC1609_p6, RrC160_p4, RrC160_p5, RrC160_p7, RrC16110_p1, RrC16114_p1, RrC1612_p3, RrC16134_p1, RrC16148_p2,
RrC16149_p1, RrC1615_p1, RrC16166_p1, RrC16179_p1, RrC16189_p1, RrC1618_p2, RrC16193_p2, RrC16195_p1, RrC1619_p2, RrC161_p5, RrC1620_p2, RrC1620_p3, RrC1620_p4, RrC1621_p3, RrC1621_p5, RrC16243_p1, RrC1627_p3, RrC16292_p1, RrC16292_p2, RrC16299_p1, RrC16301_p1, RrC16312_p1, RrC16328_p1, RrC16331_p1, RrC16336_p1,
RrC1633_p3, RrC1634_p4, RrC1634_p5, RrC16356_p1, RrC1635_p1, RrC1635_p2, RrC1635_p4, RrC16369_p1, RrC16381_p1, RrC16393_p1, RrC16394_p1, RrC1639_p1, RrC163_p6, RrC16414_p1, RrC16420_p2, RrC16425_p2, RrC1642_p2, RrC1642_p4, RrC1643_p1, RrC1643_p2, RrC16446_p2, RrC16451_p1, RrC16455_p1, RrC16461_p1, RrC16464_p1,
RrC16479_p2, RrC1647_p2, RrC16487_p1, RrC16487_p2, RrC16490_p1, RrC16491_p1, RrC16491_p2, RrC16497_p1, RrC1649_p4, RrC164_p5, RrC164_p6, RrC164_p7, RrC1650_p3, RrC16517_p1, RrC16521_p1, RrC1652_p3, RrC1653_p7, RrC1654_p3, RrC1655_p1, RrC16563_p1, RrC16566_p1, RrC1656_p1, RrC16576_p1, RrC16578_p1, RrC1657_p3,
RrC1657_p4, RrC16584_p1, RrC16589_p1, RrC1659_p4, RrC165_p9, RrC16604_p1, RrC1660_p4, RrC1660_p5, RrC1660_p6, RrC1660_p7, RrC16619_p2, RrC1661_p3, RrC16623_p2, RrC1662_p3, RrC1663_p1, RrC16640_p1, RrC1664_p2, RrC16656_p1, RrC16687_p1, RrC16696_p1, RrC16703_p1, RrC16705_p2, RrC16709_p1, RrC1672_p2, RrC1672_p3,
RrC16733_p1, RrC16758_p2, RrC16767_p1, RrC16779_p1, RrC1678_p2, RrC1678_p3, RrC16792_p2, RrC16793_p1, RrC167_p8, RrC16806_p1, RrC1680_p4, RrC16821_p1, RrC16829_p1, RrC1682_p3, RrC1682_p5, RrC1682_p6, RrC16836_p1, RrC16837_p2, RrC16845_p1, RrC16865_p1, RrC1686_p3, RrC16877_p1, RrC16884_p1, RrC1688_p6, RrC168_p2,
RrC16910_p2, RrC16931_p1, RrC1697_p3, RrC1698_p4, RrC16992_p1, RrC16992_p2, RrC16998_p1, RrC169_p10, RrC169_p11, RrC16_p13, RrC17003_p1, RrC17005_p1, RrC17010_p2, RrC17019_p1, RrC17048_p1, RrC1706_p1, RrC17074_p1, RrC1707_p2, RrC17083_p1, RrC1708_p3, RrC1709_p3, RrC1710_p2, RrC17113_p1, RrC1711_p3, RrC1712_p5,
RrC17136_p1, RrC17138_p1, RrC17138_p2, RrC17165_p1, RrC1717_p4, RrC1717_p5, RrC1718_p1, RrC17193_p1, RrC1719_p1, RrC1719_p4, RrC171_p4, RrC171_p6, RrC17208_p1, RrC1721_p2, RrC17240_p1, RrC17244_p1, RrC17259_p3, RrC17264_p2, RrC17279_p1, RrC17288_p1, RrC1729_p3, RrC172_p10, RrC172_p3, RrC1730_p1, RrC17316_p1,
RrC1731_p1, RrC1731_p4, RrC17325_p1, RrC17325_p2, RrC17346_p1, RrC1734_p3, RrC17356_p1, RrC1735_p1, RrC17364_p1, RrC17365_p2, RrC1738_p2, RrC17392_p2, RrC1739_p5, RrC1739_p6, RrC173_p1, RrC173_p10, RrC173_p12, RrC173_p2, RrC173_p9, RrC17411_p1, RrC17419_p1, RrC1742_p7, RrC1743_p1, RrC1743_p4, RrC1743_p6,
RrC1744_p2, RrC17458_p1, RrC17472_p1, RrC17472_p2, RrC174_p11, RrC174_p4, RrC174_p6, RrC174_p7, RrC174_p8, RrC174_p9, RrC17509_p1, RrC1750_p1, RrC1750_p2, RrC1750_p3, RrC17511_p1, RrC17516_p1, RrC17518_p2, RrC17525_p1, RrC17541_p1, RrC17546_p1, RrC1755_p1, RrC1755_p5, RrC1756_p1, RrC1756_p2, RrC1757_p4,
RrC1757_p5, RrC1758_p5, RrC1758_p8, RrC17593_p1, RrC17600_p1, RrC1760_p1, RrC17619_p1, RrC17638_p1, RrC1763_p2, RrC17649_p1, RrC17649_p2, RrC1764_p1, RrC17653_p1, RrC17665_p1, RrC17675_p1, RrC1768_p3, RrC17697_p2, RrC1769_p1, RrC1770_p4, RrC1770_p5, RrC17712_p1, RrC17714_p2, RrC17717_p1, RrC1771_p3, RrC1771_p4,
RrC17727_p1, RrC1772_p3, RrC1772_p4, RrC1772_p5, RrC17737_p1, RrC17737_p2, RrC1774_p3, RrC17752_p1, RrC1775_p3, RrC17779_p1, RrC1777_p3, RrC1777_p4, RrC1778_p1, RrC17794_p1, RrC177_p8, RrC17816_p2, RrC17821_p2, RrC17829_p1, RrC17832_p1, RrC17833_p1, RrC17834_p1, RrC17844_p1, RrC1784_p2, RrC17860_p1, RrC17895_p1,
RrC1789_p1, RrC178_p4, RrC178_p9, RrC1791_p2, RrC17922_p1, RrC17934_p1, RrC17936_p1, RrC1794_p6, RrC17951_p1, RrC17951_p2, RrC1795_p1, RrC1795_p4, RrC17961_p1, RrC17964_p1, RrC1797_p1, RrC1798_p3, RrC1798_p5, RrC1799_p1, RrC179_p4, RrC17_p10, RrC17_p16, RrC18003_p1, RrC1801_p3, RrC18028_p1, RrC1803_p1,
RrC1804_p4, RrC1805_p4, RrC1806_p2, RrC18117_p1, RrC18135_p1, RrC18137_p1, RrC1813_p1, RrC18155_p1, RrC1815_p3, RrC1815_p5, RrC18165_p1, RrC18180_p1, RrC1818_p1, RrC1818_p2, RrC1818_p3, RrC1819_p1, RrC181_p6, RrC18209_p1, RrC1821_p1, RrC18221_p1, RrC1822_p1, RrC1822_p3, RrC1822_p4, RrC1822_p7, RrC1823_p2,
RrC18251_p1, RrC18255_p2, RrC18258_p1, RrC18258_p2, RrC1826_p3, RrC18275_p1, RrC1827_p5, RrC1828_p3, RrC1828_p4, RrC18296_p1, RrC1829_p6, RrC182_p4, RrC182_p5, RrC18305_p1, RrC18312_p1, RrC18312_p2, RrC18327_p1, RrC1832_p4, RrC1832_p5, RrC1832_p6, RrC1836_p3, RrC1836_p6, RrC1838_p1, RrC18398_p1, RrC1839_p4,
RrC183_p8, RrC18408_p1, RrC18411_p1, RrC18425_p2, RrC18429_p1, RrC1842_p2, RrC1844_p5, RrC18458_p1, RrC1847_p2, RrC1849_p4, RrC1850_p2, RrC18516_p1, RrC1851_p2, RrC1852_p4, RrC1852_p7, RrC18537_p1, RrC18539_p1, RrC1853_p1, RrC1853_p7, RrC1853_p9, RrC18540_p1, RrC1854_p4, RrC1856_p1, RrC1857_p5, RrC18597_p1,
RrC1859_p6, RrC185_p2, RrC18607_p1, RrC1861_p1, RrC18642_p1, RrC18649_p1, RrC1865_p1, RrC1865_p2, RrC1865_p5, RrC18675_p1, RrC18685_p1, RrC1868_p4, RrC18690_p2, RrC18696_p1, RrC1869_p6, RrC186_p1, RrC186_p4, RrC186_p5, RrC18713_p1, RrC1871_p2, RrC1873_p1, RrC1873_p3, RrC18743_p1, RrC18754_p1, RrC18757_p1,
RrC18766_p1, RrC1878_p3, RrC18791_p1, RrC18792_p1, RrC18794_p1, RrC1879_p3, RrC187_p6, RrC187_p7, RrC18805_p1, RrC1880_p3, RrC18816_p1, RrC1881_p4, RrC1881_p5, RrC1882_p1, RrC18846_p1, RrC1884_p6, RrC18858_p1, RrC18862_p1, RrC18868_p1, RrC1886_p1, RrC1886_p6, RrC18878_p1, RrC1887_p1, RrC1887_p2, RrC1887_p3,
RrC1887_p4, RrC18884_p1, RrC1888_p5, RrC188_p1, RrC188_p2, RrC188_p3, RrC188_p7, RrC188_p8, RrC18908_p1, RrC18921_p1, RrC18955_p1, RrC18965_p1, RrC1897_p3, RrC18984_p1, RrC18984_p2, RrC18986_p1, RrC18998_p1, RrC189_p1, RrC18_p1, RrC18_p2, RrC18_p3, RrC18_p8, RrC19007_p1, RrC19028_p1, RrC1904_p5,
RrC1905_p3, RrC19074_p1, RrC1909_p1, RrC190_p1, RrC190_p2, RrC1910_p2, RrC1911_p5, RrC19120_p1, RrC19124_p1, RrC19125_p1, RrC19126_p1, RrC1913_p3, RrC1913_p4, RrC1915_p2, RrC1916_p1, RrC19172_p2, RrC1919_p4, RrC191_p3, RrC19206_p1, RrC19212_p1, RrC19222_p1, RrC19227_p1, RrC19229_p1, RrC1922_p3, RrC1922_p4,
RrC19245_p1, RrC19260_p2, RrC19260_p3, RrC19266_p1, RrC1927_p1, RrC19299_p2, RrC192_p10, RrC192_p5, RrC1930_p4, RrC1931_p1, RrC19320_p1, RrC1932_p3, RrC1933_p1, RrC19348_p1, RrC1935_p2, RrC1937_p3, RrC19386_p1, RrC19389_p1, RrC1938_p2, RrC19395_p1, RrC193_p8, RrC19400_p1, RrC1940_p3, RrC1940_p4, RrC1941_p2,
RrC1941_p3, RrC19426_p1, RrC1942_p2, RrC19433_p1, RrC19435_p1, RrC19442_p1, RrC1945_p4, RrC19460_p2, RrC19461_p1, RrC1946_p3, RrC1946_p4, RrC19474_p1, RrC19479_p1, RrC1947_p1, RrC1947_p3, RrC19481_p1, RrC1948_p2, RrC194_p2, RrC19508_p1, RrC1950_p2, RrC1950_p3, RrC1951_p1, RrC1951_p2, RrC19520_p1, RrC19523_p1,
RrC1953_p3, RrC1953_p4, RrC1954_p8, RrC19562_p1, RrC1956_p6, RrC1959_p4, RrC195_p1, RrC19601_p1, RrC19621_p2, RrC1962_p1, RrC19651_p1, RrC19662_p1, RrC1966_p3, RrC1966_p4, RrC19684_p1, RrC19687_p1, RrC196_p4, RrC1970_p3, RrC1971_p2, RrC1972_p1, RrC19732_p1, RrC19735_p1, RrC19737_p2, RrC19747_p1, RrC19766_p1,
RrC1977_p2, RrC197_p8, RrC19805_p1, RrC1980_p4, RrC1980_p7, RrC1981_p4, RrC1981_p5, RrC19829_p1, RrC1982_p2, RrC1983_p4, RrC19842_p1, RrC1984_p3, RrC19853_p1, RrC19869_p1, RrC19876_p1, RrC1987_p5, RrC19888_p1, RrC1988_p3, RrC198_p10, RrC198_p2, RrC198_p5, RrC198_p6, RrC198_p7, RrC19905_p1, RrC1990_p1,
RrC1992_p2, RrC1993_p3, RrC19941_p2, RrC1994_p2, RrC19958_p1, RrC19977_p1, RrC1998_p1, RrC19991_p1, RrC199_p4, RrC19_p6, RrC19_p7, RrC1_p12, RrC1_p16, RrC1_p21, RrC1_p8, RrC20018_p1, RrC2001_p2, RrC2001_p5, RrC2002_p4, RrC20030_p1, RrC2003_p3, RrC2004_p2, RrC2008_p7, RrC20098_p1, RrC200_p7
